Carbon fixation in photosynthetic organisms in Secundilactobacillus silagincola
Subsystem of Lactobacillus silagincola strain IWT5 (Tjmoutinho/Lactobacillus), a genome-scale metabolic model of Secundilactobacillus silagincola. It holds 3 reactions and 4 genes.
The model file names no subsystems; reactions are grouped by the subsystem or pathway that their identifiers have in BiGG, VMH, KEGG or MetaCyc, so a group may be only a fragment of its pathway.

1. Sedoheptulose 1,7-bisphosphate 1-phosphohydrolase (rxn01345_c), EC 3.1.3.11, 3.1.3.37
   H2O + Sedoheptulose 1,7-bisphosphate -> Phosphate + Sedoheptulose7-phosphate  (cytosol)
   Genes: 1714681_._3_._peg_._447

2. D-fructose-6-phosphate D-erythrose-4-phosphate-lyase (adding phosphate; acetyl-phosphate-forming) (rxn00548_c), EC 4.1.2.22
   Phosphate + D-fructose-6-phosphate -> H2O + Acetylphosphate + D-Erythrose4-phosphate  (cytosol)
   Genes: 1714681_._3_._peg_._1357 or 1714681_._3_._peg_._1741

3. D-Fructose 6-phosphate:D-glyceraldehyde-3-phosphate glycolaldehyde transferase (rxn00785_c), EC 2.2.1.1
   D-fructose-6-phosphate + Glyceraldehyde3-phosphate <-> D-Xylulose5-phosphate + D-Erythrose4-phosphate  (cytosol)
   Genes: 1714681_._3_._peg_._46